Biosynthesis of type II polyketide backbone in Nocardia blacklockiae
Subsystem of 480036.3 (emmamglass/ProbioticsAndWomensHealth), a genome-scale metabolic model of Nocardia blacklockiae. It holds 3 reactions and 2 genes.
The model file names no subsystems; reactions are grouped by the subsystem or pathway that their identifiers have in BiGG, VMH, KEGG or MetaCyc, so a group may be only a fragment of its pathway.
Identifiers like kal:KALB_7829 are KEGG genes, often of other species, which seem to stand in for this genome's matching genes.

1. R09259
   3,5,7,9,11,13,15-Heptaoxo-hexadecanoyl-[acp] <-> 7,9,12-Octaketide intermediate 1  (cytosol)
   Genes: kal:KALB_7829

2. R09266, EC 4.2.1.-
   7,9,12-Decaketide intermediate 2 <-> 7,9,12-Decaketide intermediate 3 + 2 H2O  (cytosol)
   Genes: ag:AAF70103

3. R09267, EC 4.2.1.-
   7,9,12-Decaketide intermediate 5 <-> 7,9,12-Decaketide intermediate 6 + 2 H2O  (cytosol)
   Genes: ag:AAF70103

Genes: kal:KALB_7829, ag:AAF70103